Target: A0A8I5ZU39
Organism: Rattus norvegicus (translated from human by orthology)
Identifier: A0A8I5ZU39

Regulation collected from pathway and interaction resources:
- Binding partners, no direction known: A6IPZ8 [HINT, HuRI; PMID 33961781]; Pcyt1a [HINT, HuRI, IntAct; PMID 33961781, 32296183]